Path2Models BMID000000141339: alpha-Linolenic acid metabolism
Organism: Anolis carolinensis
9 reactions and 20 genes.
The model assigns no subsystems; reactions are grouped by the KEGG pathway of their KEGG reaction, so a group may be only a fragment of its pathway. Arrows are two-way because the pipeline did not curate directions.

reaction | equation | compartment | EC | gene rule | PMID
R07896 | FADH2 + OPC4-trans-2-enoyl-CoA <-> OPC4-CoA + FAD | intracellular | 1.3.3.6 | acox3 or acox1 | -
R07895 | CoA + OPC6-3-ketoacyl-CoA <-> acetyl-CoA(4-) + OPC4-CoA | intracellular | 2.3.1.16 | acaa1 | -
R07899 | CoA + OPC4-3-ketoacyl-CoA <-> acetyl-CoA(4-) + jasmonoyl-CoA | intracellular | 2.3.1.16 | acaa1 | -
R07891 | CoA + OPC8-3-ketoacyl-CoA <-> acetyl-CoA(4-) + OPC6-CoA | intracellular | 2.3.1.16 | acaa1 | -
R07892 | FADH2 + OPC6-trans-2-enoyl-CoA <-> OPC6-CoA + FAD | intracellular | 1.3.3.6 | acox3 or acox1 | -
R07888 | FADH2 + OPC8-trans-2-enoyl-CoA <-> OPC8-CoA + FAD | intracellular | 1.3.3.6 | acox3 or acox1 | -
R07861 | 2 H2O + stearidonate + an oxidized electron acceptor <-> AH2 + dioxygen + alpha-linolenate | intracellular | 1.14.19.- | LOC100551818 | -
R07859 | alpha-linolenate + 1-acylglycerophosphocholine <-> a 1,2-diacyl-sn-glycero-3-phosphocholine + H2O | intracellular | 3.1.1.4 | pla2g1b or pla2g4a or pla2g4f or LOC100560615 or LOC100560813 or LOC100561010 or LOC100561608 or LOC100562197 or LOC100562400 or LOC100562853 or plb1 or pla2g12a or pla2g12b or LOC100567537 or LOC100568079 or LOC100568171 | -
R07860 | 2-acylglycerophosphocholine + alpha-linolenate <-> a 1,2-diacyl-sn-glycero-3-phosphocholine + H2O | intracellular | 3.1.1.32 | LOC100562853 or pla2g1b or pla2g4a or pla2g4f or LOC100560615 or LOC100560813 or LOC100561010 or LOC100561608 or LOC100562197 or LOC100562400 or plb1 or pla2g12a or pla2g12b or LOC100567537 or LOC100568079 or LOC100568171 | -